Murein Biosynthesis in Desulfocapsa sulfexigens DSM 10523
Subsystem of EMBL GEMs Desulfocapsa sulfexigens DSM 10523, a genome-scale metabolic model of Desulfocapsa sulfexigens DSM 10523. It holds 12 reactions and 8 genes.
The model file names no subsystems; reactions are grouped by the subsystem or pathway that their identifiers have in BiGG, VMH, KEGG or MetaCyc, so a group may be only a fragment of its pathway.

1. N-Acetylneuraminate pyruvate-lyase, EC 2.5.1.56
   N-Acetyl-D-mannosamine + H2O + Phosphoenolpyruvate -> N-Acetylneuraminate + Phosphate  (cytosol)
   Genes: WP_015404648.1

2. Murein D,D-carboxypeptidase (murein5p3p) (periplasm), EC 3.4.16.4
   H2O + Two linked disacharide pentapeptide and tripeptide murein units (uncrosslinked, middle of chain) -> D-Alanine + Two linked disacharide tetrapeptide and tripeptide murein units (uncrosslinked, middle of chain)  (periplasm)
   Genes: WP_015405566.1

3. Murein polymerizing transglycosylase
   2 Undecaprenyl-diphospho-N-acetylmuramoyl-(N-acetylglucosamine)-L-ala-D-glu-meso-2,6-diaminopimeloyl-D-ala-D-ala [cytosol] -> 2 H+ [cytosol] + 2 Undecaprenyl diphosphate [cytosol] + Two linked disacharide pentapeptide murein units (uncrosslinked, middle of chain) [periplasm]
   Genes: WP_015402293.1 or WP_015402555.1 or WP_015405688.1 or WP_083907145.1 or (WP_015402555.1 and WP_015405349.1)

4. Murein crosslinking transpeptidase 1A:(A2pm->D-ala) (periplasm)
   Two linked disacharide pentapeptide murein units (uncrosslinked, middle of chain) -> D-Alanine + Two disacharide linked murein units, pentapeptide crosslinked tetrapeptide (A2pm->D-ala) (middle of chain)  (periplasm)
   Genes: WP_015402555.1 or WP_015404168.1

5. Murein D,D-carboxypeptidase (murein5px4p) (periplasm), EC 3.4.16.4
   H2O + Two disacharide linked murein units, pentapeptide crosslinked tetrapeptide (A2pm->D-ala) (middle of chain) -> D-Alanine + Two disacharide linked murein units, tetrapeptide corsslinked tetrapeptide (A2pm->D-ala) (middle of chain)  (periplasm)
   Genes: WP_015405566.1

6. Murein crosslinking transpeptidase 1B:(A2pm->A2pm) (periplasm)
   Two linked disacharide pentapeptide murein units (uncrosslinked, middle of chain) -> D-Alanyl-D-alanine + Two disacharide linked murein units, pentapeptide corsslinked tripeptide (A2pm->A2pm) (middle of chain)  (periplasm)
   Genes: WP_015402555.1 or WP_015404168.1

7. Murein L,D-carboxypeptidase (murein5px3p) (periplasm), EC 3.4.17.13
   H2O + Two disacharide linked murein units, pentapeptide corsslinked tripeptide (A2pm->A2pm) (middle of chain) -> D-Alanyl-D-alanine + Two disacharide linked murein units, tripeptide crosslinked tripeptide (A2pm->A2pm) (middle of chain)  (periplasm)

8. Murein D,D-carboxypeptidase (murein5p5p) (periplasm), EC 3.4.16.4
   H2O + Two linked disacharide pentapeptide murein units (uncrosslinked, middle of chain) -> D-Alanine + Two linked disacharide pentapeptide and tetrapeptide murein units (uncrosslinked, middle of chain)  (periplasm)
   Genes: WP_015405566.1

9. Murein D,D-carboxypeptidase (murein5p4p) (periplasm), EC 3.4.16.4
   H2O + Two linked disacharide pentapeptide and tetrapeptide murein units (uncrosslinked, middle of chain) -> D-Alanine + Two linked disacharide tetrapeptide murein units (uncrosslinked, middle of chain)  (periplasm)
   Genes: WP_015405566.1

10. Murein polymerizing transglycosylase 2 (three linked units)
   Undecaprenyl-diphospho-N-acetylmuramoyl-(N-acetylglucosamine)-L-ala-D-glu-meso-2,6-diaminopimeloyl-D-ala-D-ala [cytosol] + Two linked disacharide pentapeptide murein units (uncrosslinked, middle of chain) [periplasm] -> H+ [cytosol] + Undecaprenyl diphosphate [cytosol] + Three linked disacharide pentapeptide murein units (uncrosslinked, middle of chain) [periplasm]
   Genes: WP_015402555.1 or (WP_015402555.1 and WP_015405349.1)

11. Murein crosslinking transpeptidase 1A:(A2pm->D-ala) (periplasm)
   Three linked disacharide pentapeptide murein units (uncrosslinked, middle of chain) -> 2 D-Alanine + Three disacharide linked murein units (pentapeptide crosslinked tetrapeptide (A2pm->D-ala) tetrapeptide corsslinked tetrapeptide (A2pm->D-ala)) (middle of chain)  (periplasm)
   Genes: WP_015402555.1 or WP_015404168.1

12. Murein D,D-carboxypeptidase (murein5px4px4p) (periplasm), EC 3.4.16.4
   H2O + Three disacharide linked murein units (pentapeptide crosslinked tetrapeptide (A2pm->D-ala) tetrapeptide corsslinked tetrapeptide (A2pm->D-ala)) (middle of chain) -> D-Alanine + Three disacharide linked murein units (tetrapeptide crosslinked tetrapeptide (A2pm->D-ala) & tetrapeptide corsslinked tetrapeptide (A2pm->D-ala)) (middle of chain)  (periplasm)
   Genes: WP_015405566.1